Pathway: Selenocompound metabolism - Mycolicibacterium alvei
KEGG pathway malv00450
Organism: Mycolicibacterium alvei (Prokaryotes > Bacteria > Actinomycetota > Mycolicibacterium)
Projected from a reference pathway through KEGG orthologs, so not all of it need apply to this organism.
Only part of this genome's gene assignments is listed here.
Class: Metabolism > Metabolism of other amino acids

Reactions:
  L-Selenocysteine => L-Alanine + Hydrogen selenide. L-Selenocysteine + Reduced acceptor <=> Hydrogen selenide + L-Alanine + Acceptor (R03599, EC 4.4.1.16). Catalysed by cysteine desulfurase / selenocysteine lyase: csd (MALV_10210).
  Selenate => Adenylyl selenate. ATP + Selenate <=> Diphosphate + Adenylyl selenate (R04929, EC 2.7.7.4). Catalysed by bifunctional enzyme CysN/CysC: cysNC (MALV_50720); sulfate adenylyltransferase subunit 2: cysD (MALV_50710).
  Se-Methyl-L-selenocysteine => Methaneselenol. Se-Methyl-L-selenocysteine + H2O <=> Pyruvate + Ammonia + Methaneselenol (R09366, EC 4.4.1.1). Catalysed by cystathionine gamma-lyase: MALV_15620.
  L-Selenocysteine => L-Selenocystathionine. O-Phosphorylhomoserine + L-Selenocysteine <=> L-Selenocystathionine + Orthophosphate (R04944, EC 2.5.1.48). Catalysed by cystathionine gamma-synthase: MALV_48160.
  Selenohomocysteine => L-Selenomethionine. Selenohomocysteine + 5-Methyltetrahydropteroyltri-L-glutamate <=> L-Selenomethionine + Tetrahydropteroyltri-L-glutamate (R09365, EC 2.1.1.13, 2.1.1.14). Catalysed by 5-methyltetrahydrofolate--homocysteine methyltransferase: metH (MALV_03670); 5-methyltetrahydropteroyltriglutamate--homocysteine methyltransferase: metE (MALV_54100).
  L-Selenomethionine => Methaneselenol. L-Selenomethionine + H2O <=> Methaneselenol + Ammonia + 2-Oxobutanoate (R04770, EC 4.4.1.1). Catalysed by cystathionine gamma-lyase: MALV_15620.
  L-Selenomethionine => Selenomethionyl-tRNA(Met). ATP + L-Selenomethionine + tRNA(Met) <=> AMP + Diphosphate + Selenomethionyl-tRNA(Met) (R04773, EC 6.1.1.10). Catalysed by methionyl-tRNA synthetase: metG (MALV_46970).
  L-Selenocysteine => L-Selenocystathionine. O-Succinyl-L-homoserine + L-Selenocysteine <=> L-Selenocystathionine + Succinate (R04946, EC 2.5.1.48). Catalysed by cystathionine gamma-synthase: MALV_48160.
  Selenite => Hydrogen selenide. Hydrogen selenide + 3 NADP+ + 3 H2O <=> Selenite + 3 NADPH + 5 H+ (R03596, EC 1.8.1.9). Catalysed by thioredoxin reductase (NADPH): trx_1 (MALV_10170), trx_2 (MALV_12000), trxC (MALV_20440), MALV_23580, trxB (MALV_35220).
  Methylselenic acid => Methaneselenol. 2 NADPH + 2 H+ + Methylselenic acid <=> 2 NADP+ + 2 H2O + Methaneselenol (R09372, EC 1.8.1.9). Catalysed by thioredoxin reductase (NADPH): trx_1, trx_2, trxC, MALV_23580, trxB.
